Lipoprotein biosynthesis (diacylglyceryl transfer) in Serinibacter arcticus

Class: Protein modification. Proteins placed by automatic annotation (unreviewed entries).

Member: phosphatidylglycerol--prolipoprotein diacylglyceryl transferase (EC 2.5.1.145). Genes: lgt (C8046_01655, A0A2U1ZRK6), lgt (SERN_2122, A0A4Z1DZY4)
  L-cysteinyl-[prolipoprotein] + a 1,2-diacyl-sn-glycero-3-phospho-(1'-sn-glycerol) = an S-1,2-diacyl-sn-glyceryl-L-cysteinyl-[prolipoprotein] + sn-glycerol 1-phosphate + H(+) [RHEA:56712]
